Ethanolamine degradation in Gordonia polyisoprenivorans VH2

Class: Amine and polyamine degradation. Proteins placed by automatic annotation (unreviewed entries).

Member: ethanolamine ammonia-lyase (EC 4.3.1.7). Genes: eutB (GPOL_c46060, H6MYH4), eutC (GPOL_c46070, H6MYH5)
  ethanolamine = acetaldehyde + NH4(+) [RHEA:15313]
